Protoporphyrin-IX biosynthesis in Janibacter limosus

Class: Porphyrin-containing compound metabolism. Proteins placed by automatic annotation (unreviewed entries).

Sub-pathway: 5-aminolevulinate from L-glutamyl-tRNA(Glu)
Step 1 of 2: glutamyl-tRNA reductase (EC 1.2.1.70). Genes: hemA (EXU32_01880, A0A4P6MQX1)
  (S)-4-amino-5-oxopentanoate + tRNA(Glu) + NADP(+) = L-glutamyl-tRNA(Glu) + NADPH + H(+) [RHEA:12344]
Step 2 of 2: glutamate-1-semialdehyde 2,1-aminomutase (EC 5.4.3.8). Genes: hemL (EXU32_01905, A0A4P6MUE4)
  (S)-4-amino-5-oxopentanoate = 5-aminolevulinate [RHEA:14265]

Sub-pathway: coproporphyrinogen-III from 5-aminolevulinate
Step 1 of 4: porphobilinogen synthase (EC 4.2.1.24). Genes: hemB (EXU32_01895, A0A4P6MVI2)
  2 5-aminolevulinate = porphobilinogen + 2 H2O + H(+) [RHEA:24064]
Step 4 of 4: uroporphyrinogen decarboxylase (EC 4.1.1.37). Genes: hemE (EXU32_07640, A0A4P6MTC8)
  uroporphyrinogen III + 4 H(+) = coproporphyrinogen III + 4 CO2 [RHEA:19865]
